A KEGG organism pathway
Organism: Lentilactobacillus curieae (Prokaryotes > Bacteria > Bacilli > Lentilactobacillus)
Projected from a reference pathway through KEGG orthologs, so not all of it need apply to this organism.

Genes
  PL11_002805: beta-galactosidase [K01190; EC 3.2.1.23]
  PL11_002810: beta-galactosidase [K01190; EC 3.2.1.23]

Name of this pathway: Other glycan degradation - Lentilactobacillus curieae
KEGG pathway lcu00511
Class: Metabolism > Glycan biosynthesis and metabolism
